Organism: Spirodela polyrhiza
Source: MapMan bin assignment (PLAZA 5.0)

Genes assigned to this bin (1):
- Spipo17G0039200

MapMan bin: Cytoskeleton organisation > actin and tubulin folding > Prefoldin co-chaperone complex > component PFD5
Identifier: 20.3.2.5
Parent bin: Cytoskeleton organisation > actin and tubulin folding > Prefoldin co-chaperone complex
